# Abca9
Organism: Rattus norvegicus (translated from human by orthology)
Evidence: text mining, prediction, high-throughput screens or automatic expansion of pathway diagrams; not curated as such by hand
Identifier: A0A0G2K3S4

Text-mined or predicted regulation:
Transcription factors without a cited paper, each regulates transcription of Abca9: A0A8I5ZMQ8, Egr1, Esr1, Fos, Gata2, Hnf4a [PAZAR, DoRothEA confidence D]; E2f5 [ReMap, DoRothEA confidence D]